# TSHB
Organism: Macaca mulatta

Receptors in cell-cell communication lists:
1. TSHR: listed by ConnectomeDB2025; inferred from the human pair; PMID 15571461, 2558651